Secondary metabolism > phenolics > flavonoid biosynthesis
Miscanthus sinensis, MapMan bin assignment (PLAZA 5.0)

Identifier: 9.2.2
Parent bin: Secondary metabolism > phenolics
Child terms with annotated genes: Secondary metabolism > phenolics > flavonoid biosynthesis > polyketide/acetate pathway (10); Secondary metabolism > phenolics > flavonoid biosynthesis > anthocyanidins (5); Secondary metabolism > phenolics > flavonoid biosynthesis > chalcones (5); Secondary metabolism > phenolics > flavonoid biosynthesis > flavanones (5); Secondary metabolism > phenolics > flavonoid biosynthesis > flavones (4); Secondary metabolism > phenolics > flavonoid biosynthesis > dihydroflavonols (10); Secondary metabolism > phenolics > flavonoid biosynthesis > flavonols (2); Secondary metabolism > phenolics > flavonoid biosynthesis > flavonol glycosides (9); Secondary metabolism > phenolics > flavonoid biosynthesis > aurones (14); Secondary metabolism > phenolics > flavonoid biosynthesis > isoflavonoids (1)

Secondary metabolism > phenolics > flavonoid biosynthesis > polyketide/acetate pathway (10):
- Misin11G028100
- Misin08G330000
- Misin07G542900
- Misin06G354100
- Misin02G199600
- Misin05G265100
- Misin02G235300
- Misin01G209300
- Misin06G264000
- Misin01G246200

Secondary metabolism > phenolics > flavonoid biosynthesis > anthocyanidins (5):
- Misin05G202100
- Misin05G202200
- MisinT099900
- MisinT444800
- MisinT445200

Secondary metabolism > phenolics > flavonoid biosynthesis > chalcones (5):
Misin06G245600, Misin09G142100, Misin05G261000, Misin10G113300, Misin09G140000

Secondary metabolism > phenolics > flavonoid biosynthesis > flavanones (5):
- Misin02G012200
- Misin01G027800
- Misin14G043700
- Misin10G113900
- Misin15G023200

Secondary metabolism > phenolics > flavonoid biosynthesis > flavones (4):
- Misin02G290200
- Misin01G296600
- Misin02G494800
- Misin01G505100

Secondary metabolism > phenolics > flavonoid biosynthesis > dihydroflavonols (10):
- Misin07G390900
- Misin12G261600
- Misin16G162800
- Misin11G260900
- Misin10G116200
- Misin11G260800
- Misin17G165200
- Misin11G261200
- Misin08G183000
- Misin07G310400

Secondary metabolism > phenolics > flavonoid biosynthesis > flavonols (2):
Misin05G026000, Misin06G016600

Secondary metabolism > phenolics > flavonoid biosynthesis > flavonol glycosides (9):
- Misin18G137700
- Misin04G354000
- Misin19G123300
- Misin09G195600
- Misin18G065700
- Misin19G069400
- Misin19G125200
- Misin19G123400
- Misin07G203300

Secondary metabolism > phenolics > flavonoid biosynthesis > aurones (14):
Misin05G298800, Misin06G060100, Misin06G291100, Misin07G125000, Misin07G132100, Misin07G132200, Misin07G132300, Misin11G197000, Misin13G047500, Misin13G048200, Misin13G048400, Misin18G191400, Misin19G185200, MisinT328900

Secondary metabolism > phenolics > flavonoid biosynthesis > isoflavonoids (1):
- Misin19G183400
